oxidized GTP and dGTP detoxification

Organism: Olea europaea var. sylvestris
Source: Oeuropaea_sylvestrisCyc enzyme list, placed on PMN pathways by enzyme name (computationally predicted pathway/genome database)

Steps:
1. GTP + 2 hydroxyl radical => 8-oxo-GTP + H2O (RXN-11409; spontaneous)
2. 8-oxo-GTP + H2O => H+ + 8-oxo-GMP + diphosphate (EC 3.6.1.55; RXN-11397)
   no enzyme is linked to this step in the database
3. dGTP + 2 hydroxyl radical => 8-oxo-dGTP + H2O (RXN-11410; spontaneous)
4. 8-oxo-dGTP + H2O => H+ + 8-oxo-dGMP + diphosphate (EC 3.6.1.55; RXN-11396)
   enzyme: 8-oxo-dGTP diphosphatase, encoded by Oeu018290.1, Oeu044394.1

Genes (2): Oeu018290.1, Oeu044394.1

Identifier: PWY-6502
Synonyms: oxidized GTP and dGTP detoxification I; oxidized guanosine triphosphate and deoxyguanosine triphosphate detoxification I; 8-oxo-7,8-dihydro-guanosine-triphosphate and 8-oxo-7,8-dihydro-deoxyguanosine-triphosphate I
Pathway class: Metabolic Clusters; 8-oxo-GTP and 8-oxo-dGTP Detoxification
Evidence in the reference record: experimental

Summary (from the reference record of this pathway):
General background Maintenance of genomic and transcriptomic integrity is a vital goal of all organisms. Cells are often subjected to reactive oxygen species (ROS), such as hydroxyl radical, that can arise from due to oxidative stress, ionizing radiation, and certain aspects of normal cellular metabolism. These ROS can modify nucletide bases and cause problems during DNA replication and RNA transcription. This damage can occur on free nucleotides or in the context of DNA or RNA macromolecules. Organisms have evolved several strategies for trying to combat the damage that can be caused by oxidative stress, including this pathway that is involved in eliminating a source of potentially mutagenic nucleotides before they can be used for DNA replication or mRNA transcription. Oxidation of the free GTP and dGTP can occur spontaneously in cells when a hydroxyl radical attacks the C8 position of the purine base guanine [PMID 16863995]. If the 8-oxo-7,8-dihydro-2'-dGTP is incorporated into DNA, it can mispair with a C or an A and lead to G:C ->T:A or A:T -> C:G transversions respectively, although the A:T to C:G transversion seems to be more common in vivo ([PMID 1309939]). Similarly, an 8-oxo-7,8-dihydro-2'-GTP can be incorrectly incorporated opposite an adenosine residue during RNA transcription [PMID 17804481]. To prevent these errors, a Nudix hydrolase acts to remove a pyrophophate group from the oxidized nucelotides, thus, rendering them incompetent for incorporation into DNA or RNA. It is important to note that there is evidence from humans that 8-oxo-7,8-dihydro-2'-dGMP cannot be re-phosphorylated by the guanylate kinase enzyme [PMID 7819228]. Oxidized (d)GTP appears to be a potentially major source of genetic lesions. Both mutant E.coli and eukaryotes show marked increases in DNA and RNA errors when this pathway is blocked. And the errors caused by the failure of this pathway may be linked to cancer and other DNA-damage related diseases [PMID 1309939, 17804481]. About this pathway The ROS-induced steps shown in this pathway occur spontaneously. The subsequent de-toxification of the damaged free nucleotides is carried out by the members of the Nudix family of hydrolases. MutT from E.coli was the first characterized protein shown to have this protective pyrophosphatase activity [PMID 9311918]. Homologs of this protein have been functionally characterized in species as distantly related as humans [PMID 1332067], the yeast S. cerevisiae [PMID 15475388], and Arabidopsis plants [PMID 15878881, 17804481] suggesting that this is a widely conserved pathway for preventing genomic and transcriptomic errors in the presence of ROS. In humans, 8-oxo-dGMP is further degraded to 8-oxo-deoxyguanosine which can exit through the cell membrane, and end up in the urine where it is used as a diagnostic measurement of oxidative stress [PMID 7819228]. It is unclear what downstream steps are used to remove or recycle 8-oxo-GMP or 8-oxo-dGMP in other organisms.
